# Fructose and mannose metabolism - Vibrio vulnificus 93U204
KEGG pathway vvl00051
Organism: Vibrio vulnificus 93U204 (Prokaryotes > Bacteria > other Gammaproteobacteria > Vibrio)
Derived from the reference map by orthology, which does not show that the pathway is active here.
Class: Metabolism > Carbohydrate metabolism

## GDP-Man biosynthesis, Fru-6P => GDP-Man (module M01000, partly present)
(1) D-Fructose 6-phosphate <=> D-Mannose 6-phosphate. D-Mannose 6-phosphate <=> D-Fructose 6-phosphate (R00772, EC 5.3.1.8). Catalysed by mannose-6-phosphate isomerase: VV93_v1c31730, VV93_v1c40070.
(2) D-Mannose 6-phosphate <=> D-Mannose 1-phosphate (R01818, EC 5.4.2.8). Catalysed by phosphomannomutase: VV93_v1c40560.
(3) D-Mannose 1-phosphate => GDP-mannose. Reaction R00885. No gene is listed for this step.

## Further reactions
D-Fructose 6-phosphate => D-Fructose 1,6-bisphosphate. ATP + D-Fructose 6-phosphate <=> ADP + D-Fructose 1,6-bisphosphate (R00756, EC 2.7.1.11). Catalysed by 6-phosphofructokinase 1: pfkA (VV93_v1c28320).
D-Fructose 1,6-bisphosphate => D-Fructose 6-phosphate. D-Fructose 1,6-bisphosphate + H2O <=> D-Fructose 6-phosphate + Orthophosphate (R00762, EC 3.1.3.11). Catalysed by fructose-1,6-bisphosphatase II: glpX (VV93_v1c27480); fructose-1,6-bisphosphatase I: VV93_v1c04000.
D-Fructose 1,6-bisphosphate <=> D-Glyceraldehyde 3-phosphate. D-Fructose 1,6-bisphosphate <=> Glycerone phosphate + D-Glyceraldehyde 3-phosphate (R01068, EC 4.1.2.13). Catalysed by fructose-bisphosphate aldolase, class II: VV93_v1c25640.
D-Glyceraldehyde 3-phosphate <=> Glycerone phosphate (R01015, EC 5.3.1.1). Catalysed by triosephosphate isomerase (TIM): tpiA (VV93_v1c27530).
D-Fructose 1-phosphate <=> Glycerone phosphate + D-Glyceraldehyde (R02568, EC 4.1.2.13). Catalysed by fructose-bisphosphate aldolase, class II: VV93_v1c25640.
D-Fructose 1-phosphate => D-Fructose 1,6-bisphosphate. ATP + D-Fructose 1-phosphate <=> ADP + D-Fructose 1,6-bisphosphate (R13203, EC 2.7.1.56). Catalysed by 1-phosphofructokinase: VV93_v1c37020.
D-Fructose => D-Fructose 1-phosphate. Protein N(pi)-phospho-L-histidine + D-Fructose <=> Protein histidine + D-Fructose 1-phosphate (R03232, EC 2.7.1.202). Catalysed by fructose PTS system EIIA component: VV93_v1c31820; fructose PTS system EIIB component: VV93_v1c31770; fructose PTS system EIIBC or EIIC component: VV93_v1c37010.
L-Fucose <=> L-Fuculose (R03163, EC 5.3.1.25, 5.3.1.3). Catalysed by L-fucose/D-arabinose isomerase: fucI (VV93_v1c19200).
L-Fuculose => L-Fuculose 1-phosphate. ATP + L-Fuculose <=> ADP + L-Fuculose 1-phosphate (R03241, EC 2.7.1.51). Catalysed by L-fuculokinase: VV93_v1c19190.
L-Fuculose 1-phosphate => (S)-Lactaldehyde + Glycerone phosphate. L-Fuculose 1-phosphate <=> Glycerone phosphate + (S)-Lactaldehyde (R02262, EC 4.1.2.17). Catalysed by L-fuculose-phosphate aldolase: VV93_v1c19170.
alpha-L-Fucopyranose <=> beta-L-Fucopyranose (R10764, EC 5.1.3.29). Catalysed by L-fucose mutarotase: VV93_v1c19180.
D-Mannitol 1-phosphate <=> D-Fructose 6-phosphate. D-Mannitol 1-phosphate + NAD+ <=> D-Fructose 6-phosphate + NADH + H+ (R00758, EC 1.1.1.17). Catalysed by mannitol-1-phosphate 5-dehydrogenase: mtlD (VV93_v1c04720).
Mannitol => D-Mannitol 1-phosphate. Protein N(pi)-phospho-L-histidine + Mannitol <=> Protein histidine + D-Mannitol 1-phosphate (R02704, EC 2.7.1.197). Catalysed by mannitol PTS system EIICBA or EIICB component: VV93_v1c04730.

## Compounds on the reference map, across all species
D-Fructose 6-phosphate; D-Fructose; GDP-mannose; Glycerone phosphate; D-Glyceraldehyde 3-phosphate; D-Mannose; (S)-Lactate; L-Sorbose; alpha-D-Glucose; D-Mannose 6-phosphate; GDP-L-fucose; D-Fructose 1,6-bisphosphate; Mannitol; (S)-Lactaldehyde; Mannan; L-Rhamnose; D-Glyceraldehyde; D-Mannose 1-phosphate; D-Mannitol 1-phosphate; beta-D-Fructose 2,6-bisphosphate; D-Sorbitol; L-Rhamnulose; GDP-D-mannuronate; L-Fucose; D-Fructose 1-phosphate; Sorbitol 6-phosphate; L-Fuculose 1-phosphate; L-Rhamnulose 1-phosphate; GDP-4-dehydro-6-deoxy-D-mannose; Fructan; D-Allose; L-Fuconate; L-Fuculose; (Alginate)n; L-Rhamnonate; L-Rhamnofuranose; 1,4-beta-D-Mannan; Sorbose 1-phosphate; D-Allose 6-phosphate; GDP-6-deoxy-D-talose; L-Fucose 1-phosphate; L-Rhamnono-1,4-lactone; GDP-6-deoxy-D-mannose; beta-D-Fructose 2-phosphate; 2-Dehydro-3-deoxy-L-fuconate; 2-Dehydro-3-deoxy-L-rhamnonate; (beta-D-Mannuronate)n; Oligouronide with 4-deoxy-alpha-L-erythro-hex-4-enopyranuronosyl group; ADP-mannose; 2-(alpha-D-Mannosyl)-3-phosphoglycerate; 2-O-(alpha-D-Mannosyl)-D-glycerate; L-Fucono-1,5-lactone; D-Allulose 6-phosphate; 2,4-Diketo-3-deoxy-L-fuconate; beta-L-Fucopyranose

## Related pathways
Glycolysis / Gluconeogenesis; Galactose metabolism; Ascorbate and aldarate metabolism; Amino sugar and nucleotide sugar metabolism; Pyruvate metabolism
